Organism: Carica papaya
Source: PapayaCyc enzyme list, placed on PMN pathways by enzyme name (computationally predicted pathway/genome database)

Reaction steps:
1. ATP + 4-amino-2-methyl-5-pyrimidinemethanol => H+ + ADP + 4-amino-2-methyl-5-(phosphooxymethyl)pyrimidine (EC 2.7.1.49)
   enzyme: hydroxymethylpyrimidine kinase, encoded by EVM.TU.SUPERCONTIG_31.102, EVM.TU.SUPERCONTIG_31.106, EVM.TU.SUPERCONTIG_31.109, evm.TU.contig_34456.1
2. 4-amino-2-methyl-5-(phosphooxymethyl)pyrimidine + ATP => 4-amino-2-methyl-5-(diphosphooxymethyl)pyrimidine + ADP (EC 2.7.4.7)
   enzyme: phosphomethylpyrimidine kinase, encoded by EVM.TU.SUPERCONTIG_31.102, EVM.TU.SUPERCONTIG_31.106, EVM.TU.SUPERCONTIG_31.109, evm.TU.contig_34456.1

Genes (4): EVM.TU.SUPERCONTIG_31.102, EVM.TU.SUPERCONTIG_31.106, EVM.TU.SUPERCONTIG_31.109, evm.TU.contig_34456.1

Pathway name: hydroxymethylpyrimidine salvage

Identifier: PWY-6910
Synonyms: HMP salvage
Pathway class: Thiamine Diphosphate Salvage
Linked pathways: 4-amino-2-methyl-5-(diphosphooxymethyl)pyrimidine -> hydroxymethylpyrimidine salvage -> 4-amino-2-methyl-5-diphosphomethylpyrimidine biosynthesis
Evidence in the reference record: experimental

Summary (from the reference record of this pathway):
General Background Thiamin diphosphate, also known as vitamin B1, is known to play a fundamental role in energy metabolism. It is an essential cofactor for a variety of enzymes such as transketolase, pyruvate dehydrogenase, pyruvate decarboxylase, and α-ketoglutarate dehydrogenase [PMID 15326535]. Its discovery followed from the original early research on the anti-beriberi factor found in rice bran. Beriberi, a neurological disease, was particularly prevalent in Asia, where the refining of rice resulted in the removal of the thiamin-containing husk. Thiamin is synthesized de novo by microorganisms, plants and some lower eukaryotes (e.g. Plasmodium), but not by higher eukaryotes, which must obtain it through their diet. About This Pathway Since the de novo biosynthesis of thiamin diphosphate is a very complex process, many organisms possess various salvage pathways thart enable them to rescue thiamin fragments obtained from the environment. This pathway describes the salvage of hydroxymethylpyrimidine (HMP), a degradation product of thiamin that can be generated by thiaminase enzymes. The salvaged HMP is phosphorylated to form 4-amino-2-methyl-5-diphosphomethylpyrimidine, which is incorporated into the de novo thiamin biosynthetic pathway [PMID 18054064]. In most cases the salvage reaction is catalyzed by the biosynthetic enzyme that catalyzes the following reaction, which is part of the de novo pathway.
